TIMP1: predicted functional interactions
Reactome functional interaction network. Organism: Homo sapiens.

- TIMP1 has a predicted functional interaction (classifier score) with MMP1 (0.96), MMP2 (0.91), MMP3 (0.96), TIMP3 (0.89).